Organism: Zea mays CML247
Source: MaizeGDB_E2P2_CML247 E2P2 pathway table (computationally predicted pathway/genome database)

Reaction steps:
1. sucrose + H2O => β-D-fructofuranose + D-glucopyranose (EC 3.2.1.26, 3.2.1.48)
   enzyme: beta-fructofuranosidase, encoded by Zm00023ab015910, Zm00023ab069440, Zm00023ab069450, Zm00023ab069460, Zm00023ab077420, Zm00023ab085470, Zm00023ab094650, Zm00023ab134640, Zm00023ab144080, Zm00023ab186360, Zm00023ab187040, Zm00023ab194650, Zm00023ab206620, Zm00023ab215860, Zm00023ab235850, Zm00023ab237300, Zm00023ab250350, Zm00023ab250830, Zm00023ab350790, Zm00023ab356250, Zm00023ab434520, Zm00023ab434530, Zm00023ab440070, Zm00023ab440770
2. D-glucopyranose + ATP => D-glucopyranose 6-phosphate + ADP + H+ (EC 2.7.1.1, 2.7.1.2)
   enzyme: hexokinase, encoded by Zm00023ab078860, Zm00023ab124420, Zm00023ab145500, Zm00023ab157790, Zm00023ab158710, Zm00023ab292320, Zm00023ab293850, Zm00023ab302500, Zm00023ab364550, Zm00023ab374470, Zm00023ab393660, Zm00023ab439620
3. α-D-glucose 6-phosphate <=> β-D-fructofuranose 6-phosphate (EC 5.3.1.9)
   enzyme: glucose-6-phosphate isomerase, encoded by Zm00023ab061170, Zm00023ab104290, Zm00023ab325170, Zm00023ab405120
4. β-D-fructofuranose + ATP => H+ + β-D-fructofuranose 6-phosphate + ADP (EC 2.7.1.4)
   enzyme: fructokinase, encoded by Zm00023ab024060, Zm00023ab051950, Zm00023ab148930, Zm00023ab151740, Zm00023ab268510, Zm00023ab376760, Zm00023ab383080, Zm00023ab414660
   follows step 1

Genes (48): Zm00023ab015910, Zm00023ab069440, Zm00023ab069450, Zm00023ab069460, Zm00023ab077420, Zm00023ab085470, Zm00023ab094650, Zm00023ab134640, Zm00023ab144080, Zm00023ab186360, Zm00023ab187040, Zm00023ab194650, Zm00023ab206620, Zm00023ab215860, Zm00023ab235850, Zm00023ab237300, Zm00023ab250350, Zm00023ab250830, Zm00023ab350790, Zm00023ab356250, Zm00023ab434520, Zm00023ab434530, Zm00023ab440070, Zm00023ab440770, Zm00023ab078860, Zm00023ab124420, Zm00023ab145500, Zm00023ab157790, Zm00023ab158710, Zm00023ab292320, Zm00023ab293850, Zm00023ab302500, Zm00023ab364550, Zm00023ab374470, Zm00023ab393660, Zm00023ab439620, Zm00023ab061170, Zm00023ab104290, Zm00023ab325170, Zm00023ab405120, Zm00023ab024060, Zm00023ab051950, Zm00023ab148930, Zm00023ab151740, Zm00023ab268510, Zm00023ab376760, Zm00023ab383080, Zm00023ab414660

The pathway described above is: sucrose degradation III (sucrose invertase)

Identifier: PWY-621
Synonyms: sucrose mobilization
Pathway class: Sucrose Degradation
Part of: superpathway of sucrose and starch metabolism I (non-photosynthetic tissue)
Evidence in the reference record: computational

Summary (from the reference record of this pathway):
In plants, sucrose is cleaved by either invertase or sucrose synthase. Invertase activity is found in the cytoplasm, vacuole, and apoplast, whereas sucrose cleavage by sucrose synthase is only found in the cytoplasm. Hexoses derived from sucrose degradation are used to meet the energy and substrate requirements for plant growth or are used in the synthesis of fructans, starch, and cellulose.
